ADP-L-glycero-beta-D-manno-heptose biosynthesis in Afipia massiliensis

Class: Nucleotide-sugar biosynthesis. Proteins placed by automatic annotation (unreviewed entries).

Sub-pathway: ADP-L-glycero-beta-D-manno-heptose from D-glycero-beta-D-manno-heptose 7-phosphate
Step 3 of 4: D-glycero-beta-D-manno-heptose 1-phosphate adenylyltransferase (EC 2.7.7.70); D-glycero-beta-D-manno-heptose-7-phosphate kinase (EC 2.7.1.167). Genes: rfaE1 (YH63_013680, A0A4U6BPR1)
  D-glycero-beta-D-manno-heptose 1-phosphate + ATP + H(+) = ADP-D-glycero-beta-D-manno-heptose + diphosphate [RHEA:27465]
  D-glycero-beta-D-manno-heptose 7-phosphate + ATP = D-glycero-beta-D-manno-heptose 1,7-bisphosphate + ADP + H(+) [RHEA:27473]
Step 4 of 4: ADP-glyceromanno-heptose 6-epimerase (EC 5.1.3.20). Genes: rfaD (YH63_013675, A0A4U6BR30)
  ADP-D-glycero-beta-D-manno-heptose = ADP-L-glycero-beta-D-manno-heptose [RHEA:17577]
